A KEGG organism pathway
Organism: Atta colombica (Eukaryotes > Animals > Insects > Hymenoptera)
Derived from the reference map by orthology, which does not show that the pathway is active here.
Only part of this genome's gene assignments is listed here.

[Reactions]
3-Methyl-2-oxobutanoic acid => L-Valine. L-Valine + 2-Oxoglutarate <=> 3-Methyl-2-oxobutanoic acid + L-Glutamate (R01214, EC 2.6.1.42). Catalysed by branched-chain amino acid aminotransferase: Bcat (108689162).
(S)-3-Methyl-2-oxopentanoic acid => L-Isoleucine. L-Isoleucine + 2-Oxoglutarate <=> (S)-3-Methyl-2-oxopentanoic acid + L-Glutamate (R02199, EC 2.6.1.42). Catalysed by branched-chain amino acid aminotransferase: Bcat.
L-Threonine => 2-Oxobutanoate. L-Threonine <=> 2-Oxobutanoate + Ammonia (R00996, EC 4.3.1.19). Catalysed by threonine dehydratase: 108685562.
L-Leucine <=> 4-Methyl-2-oxopentanoate. L-Leucine + 2-Oxoglutarate <=> 4-Methyl-2-oxopentanoate + L-Glutamate (R01090, EC 2.6.1.42). Catalysed by branched-chain amino acid aminotransferase: Bcat.

This pathway is Valine, leucine and isoleucine biosynthesis - Atta colombica.
KEGG pathway acoc00290
Class: Metabolism > Amino acid metabolism
